EMBL GEMs Pseudomonas azotifigens DSM 17556: Valine, leucine and isoleucine degradation
Organism: Pseudomonas azotifigens DSM 17556
5 reactions and 4 genes.
The model file names no subsystems; reactions are grouped by the subsystem or pathway that their identifiers have in BiGG, VMH, KEGG or MetaCyc, so a group may be only a fragment of its pathway.

reaction | equation | compartment | EC | gene rule | PMID
ECOAH12: 3-hydroxyacyl-CoA dehydratase (3-hydroxyisobutyryl-CoA) (mitochondria) | H2O + 2-Methylprop-2-enoyl-CoA => (S)-3-Hydroxyisobutyryl-CoA | cytosol | 4.2.1.17 | - | -
ECOAH9ir: 2 Methylprop 2 enoyl CoA  2 Methylbut 2 enoyl CoA | H2O + Trans-2-Methylbut-2-enoyl-CoA <=> (S)-3-Hydroxy-2-methylbutyryl-CoA | cytosol | 4.2.1.17 | WP_028239037.1 or WP_028240514.1 | -
HACD9: 3 hydroxyacyl CoA dehydrogenase  2 Methylacetoacetyl CoA | NAD+ + (S)-3-Hydroxy-2-methylbutyryl-CoA <=> H+ + NADH + 2-Methyl-3-acetoacetyl-CoA | cytosol | 1.1.1.35 | - | -
MACCOAT: 2-Methylacetyl-CoA thiolase | CoA + 2-Methyl-3-acetoacetyl-CoA => Acetyl-CoA + Propanoyl-CoA | cytosol | 2.3.1.9 | WP_028241211.1 or WP_028241845.1 | -
OIVD3: 2-oxoisovalerate dehydrogenase (acylating; 3-methyl-2-oxopentanoate) | (S)-3-Methyl-2-oxopentanoate + CoA + NAD+ => CO2 + NADH + 2-Methylbutanoyl-CoA | cytosol | 1.2.1.25 | - | -